# beta-Lactam resistance - Legionella hackeliae
KEGG pathway lha01501
Organism: Legionella hackeliae (Prokaryotes > Bacteria > other Gammaproteobacteria > Legionella)
The steps and any description are KEGG's general ones. This genome's genes are matched to them by orthology.
Class: Human Diseases > Drug resistance: antimicrobial

Interactions and regulation (reference wiring, genes placed by orthology):
- LHA_2069 [nagZ]/LHA_0025 [nagZ] indirectly inhibits LHA_pA0028 [blaI].
- LHA_pA0028 [blaI] represses expression of bla.
- bla inhibits beta-Lactam antibiotics.
- beta-Lactam antibiotics inhibits mrcA, mrdA, ftsI and the complex of acrB group (acrB, LHA_0687 [acrB], LHA_2330 [acrB], LHA_1488 [acrB]) + acrA/LHA_0688 [acrA]/LHA_1489 [acrA] + tolC/LHA_0065 [tolC].
- beta-Lactam antibiotics indirectly activates ampG/LHA_2723 [ampG].
- ampG/LHA_2723 [ampG] indirectly activates LHA_2069 [nagZ]/LHA_0025 [nagZ].
- LHA_2968 [bla2] inhibits beta-Lactam antibiotics.

Genes:
- LHA_2723: membrane protein of unknown function [K08218]
- ampG (LHA_1218): Protein AmpG [K08218]
- LHA_2069: Beta-N-acetylhexosaminidase [K01207; EC 3.2.1.52]
- LHA_0025: Glycosyl hydrolase [K01207; EC 3.2.1.52]
- LHA_pA0028: conserved protein of unknown function [K02171]
- bla (LHA_1330): Beta-lactamase Toho-1 [K17836; EC 3.5.2.6]
- LHA_0688: putative HlyD-like secretion protein [K03585]
- acrA (LHA_2158): Acriflavine resistance protein A [K03585]
- LHA_1489: conserved protein of unknown function [K03585]
- acrA (LHA_2329): RND efflux membrane fusion protein, acriflavin resistance protein E [K03585]
- LHA_0687: Acriflavin resistance protein [K18138]
- acrB (LHA_2157): Acriflavine resistance protein B [K18138]
- LHA_2330: Uncharacterized transporter HI_0895 [K18138]
- LHA_1488: conserved membrane protein of unknown function [K18138]
- tolC (LHA_0808): Outer membrane protein TolC [K12340]
- LHA_0065: conserved exported protein of unknown function [K12340]
- mrcA (LHA_2174): Penicillin-binding protein 1A [Includes: Penicillin-insensitive transglycosylase; Penicillin-sensitive transpeptidase] [K05366; EC 2.4.99.28, 3.4.16.4]
- mrdA (LHA_1803): Penicillin-binding protein 2 [K05515; EC 3.4.16.4]
- ftsI (LHA_2192): Peptidoglycan synthase ftsI [K03587; EC 3.4.16.4]
- LHA_2968: Zn-beta-lactamase (FEZ-1 protein) [K17837; EC 3.5.2.6]
- bla (LHA_pA0030): Beta-lactamase OXA-18 [K22352; EC 3.5.2.6]
